Phosphatidylethanolamine biosynthesis in Drosophila guanche

Class: Phospholipid metabolism. Proteins placed by automatic annotation (unreviewed entries).

Sub-pathway: phosphatidylethanolamine from CDP-diacylglycerol
Step 2 of 2: phosphatidylserine decarboxylase (EC 4.1.1.65). Genes: DGUA_6G017468 (A0A3B0K428)
  a 1,2-diacyl-sn-glycero-3-phospho-L-serine + H(+) = a 1,2-diacyl-sn-glycero-3-phosphoethanolamine + CO2 [RHEA:20828]

Not placed at a step:
Other members. Genes: DGUA_6G004255 (A0A3B0JUD4)
